RNA processing > pre-mRNA splicing > spliceosome-associated non-snRNP factor activities > splicing factor (SLU7)
Petunia axillaris, MapMan bin assignment (PLAZA 5.0)

Identifier: 16.2.6.9
Parent bin: RNA processing > pre-mRNA splicing > spliceosome-associated non-snRNP factor activities

Genes assigned to this bin (2):
- Peaxi162Scf00855g00232
- Peaxi162Scf00013g01114
